# RNA biosynthesis > RNA polymerase II-dependent transcription > transcription co-activation > MEDIATOR complex > other components > component MED34

Organism: Cardamine hirsuta
Source: MapMan bin assignment (PLAZA 5.0)

Genes assigned to this bin (1):
- CARHR030840

Identifier: 15.3.4.4.5.3
Parent bin: RNA biosynthesis > RNA polymerase II-dependent transcription > transcription co-activation > MEDIATOR complex > other components
